7,8-dihydroneopterin triphosphate biosynthesis in Anopheles coluzzii

Class: Cofactor biosynthesis. Proteins placed by automatic annotation (unreviewed entries).

Sub-pathway: 7,8-dihydroneopterin triphosphate from GTP
Step 1 of 1: GTP cyclohydrolase I (EC 3.5.4.16). Genes: ACON006441 (A0A6E8VPM5)
  GTP + H2O = 7,8-dihydroneopterin 3'-triphosphate + formate + H(+) [RHEA:17473]
